Path2Models BMID000000141850: Valine, leucine and isoleucine degradation
Organism: Pseudomonas syringae pv. phaseolicola (strain 1448A / Race 6)
28 reactions and 34 genes.
The model assigns no subsystems; reactions are grouped by the KEGG pathway of their KEGG reaction, so a group may be only a fragment of its pathway. Arrows are two-way because the pipeline did not curate directions.

- acetoacetate + succinyl-CoA(5-) <=> acetoacetyl-CoA(4-) + succinate(2-) in the intracellular. succinyl-CoA:acetoacetate CoA-transferase (EC 2.8.3.5), encoded by PSPPH_3156 or PSPPH_3157. KEGG R00410.
- CoA + acetoacetyl-CoA(4-) <=> 2 acetyl-CoA(4-) in the intracellular. Acetyl-CoA:acetyl-CoA C-acetyltransferase (EC 2.3.1.16, 2.3.1.9), encoded by PSPPH_0850 or PSPPH_2209 or PSPPH_2436 or PSPPH_4650. KEGG R00238.
- acetoacetate + acetyl-CoA(4-) <=> (3S)-3-hydroxy-3-methylglutaryl-CoA(5-) in the intracellular. (S)-3-hydroxy-3-methylglutaryl-CoA acetoacetate-lyase (acetyl-CoA-forming) (EC 4.1.3.4), encoded by PSPPH_2629. KEGG R01360.
- H2O + 3-methylglutaconyl-CoA <=> (3S)-3-hydroxy-3-methylglutaryl-CoA(5-) in the intracellular. (S)-3-Hydroxy-3-methylglutaryl-CoA hydro-lyase (trans-3-methylglutaconyl-CoA-forming) (EC 4.2.1.18), encoded by PSPPH_2626. KEGG R02085.
- CoA + 2-methylacetoacetyl-CoA(4-) <=> acetyl-CoA(4-) + propionyl-CoA(4-) in the intracellular. acetyl-CoA:propanoyl-CoA 2-C-acetyltransferase (EC 2.3.1.16, 2.3.1.9), encoded by PSPPH_3209. KEGG R00927.
- CoA + NAD(+) + (S)-methylmalonate semialdehyde <=> NADH(2-) + CO(2) + propionyl-CoA(4-) in the intracellular. (S)-Methylmalonate semialdehyde:NAD+ oxidoreductase (CoA-propanoylating) (EC 1.2.1.27), encoded by PSPPH_3191 or PSPPH_4618. KEGG R00935.
- 2 H(+) + (S)-3-methyl-2-oxovalerate + Thiamine diphosphate <=> CO(2) + 2-Methyl-1-hydroxybutyl-TPP in the intracellular. R07603 (EC 1.2.4.4), encoded by PSPPH_1982. KEGG R07603.
- H(+) + [Dihydrolipoyllysine-residue (2-methylpropanoyl)transferase] S-(2-methylbutanoyl)dihydrolipoyllysine + Thiamine diphosphate <=> 2-Methyl-1-hydroxybutyl-TPP + Enzyme N6-(lipoyl)lysine in the intracellular. R07604 (EC 1.2.4.4), encoded by PSPPH_1982. KEGG R07604.
- H(+) + NADH(2-) + Enzyme N6-(lipoyl)lysine <=> dihydrolipoylprotein + NAD(+) in the intracellular. enzyme N6-(dihydrolipoyl)lysine:NAD+ oxidoreductase (EC 1.8.1.4), encoded by PSPPH_1982 or PSPPH_1980 or PSPPH_1981 or PSPPH_0507 or PSPPH_0508. KEGG R07618.
- dihydrolipoylprotein + 2-methylbutanoyl-CoA <=> CoA + [Dihydrolipoyllysine-residue (2-methylpropanoyl)transferase] S-(2-methylbutanoyl)dihydrolipoyllysine in the intracellular. (S)-2-methylbutanoyl-CoA:enzyme N6-(dihydrolipoyl)lysine S-(2-methylbutanoyl)transferase (EC 2.3.1.168), encoded by PSPPH_1982. KEGG R03174.
- 3-hydroxy-2-isobutyrate + NAD(+) <=> H(+) + NADH(2-) + (S)-methylmalonate semialdehyde in the intracellular. 3-Hydroxy-2-methylpropanoate:NAD+ oxidoreductase (EC 1.1.1.31, 1.1.1.35), encoded by PSPPH_3210 or PSPPH_0457 or PSPPH_3467. KEGG R05066.
- H2O + NAD(+) + (S)-methylmalonate semialdehyde <=> 2 H(+) + NADH(2-) + methylmalonate(2-) in the intracellular. (S)-Methylmalonate semialdehyde:NAD+ oxidoreductase (EC 1.2.1.3), encoded by PSPPH_3324 or PSPPH_3456 or PSPPH_3466 or PSPPH_4666. KEGG R03869.
- H(+) + NADH(2-) + 2-methylacetoacetyl-CoA(4-) <=> (2S,3S)-3-hydroxy-2-methylbutanoyl-CoA(4-) + NAD(+) in the intracellular. (2S,3S)-3-hydroxy-2-methylbutanoyl-CoA:NAD+ oxidoreductase (EC 1.1.1.178, 1.1.1.35), encoded by PSPPH_3210. KEGG R04203.
- H2O + 2-methylbut-2-enoyl-CoA <=> (2S,3S)-3-hydroxy-2-methylbutanoyl-CoA(4-) in the intracellular. (2S,3S)-3-Hydroxy-2-methylbutanoyl-CoA hydro-liase (EC 4.2.1.17), encoded by PSPPH_1834 or PSPPH_2210 or PSPPH_2608 or PSPPH_3210. KEGG R04204.
- H(+) + NADH(2-) + NH4(+) + 4-methyl-2-oxopentanoate <=> L-leucine zwitterion + H2O + NAD(+) in the intracellular. L-leucine:NAD+ oxidoreductase (deaminating) (EC 1.4.1.9), encoded by PSPPH_1218. KEGG R01088.
- 4-methyl-2-oxopentanoate + L-glutamate <=> L-leucine zwitterion + 2-oxoglutarate in the intracellular. L-Leucine:2-oxoglutarate aminotransferase (EC 2.6.1.42, 2.6.1.6, 2.6.1.67), encoded by PSPPH_1218. KEGG R01090.
- 3-methyl-2-oxobutanoate + L-glutamate <=> L-valine zwitterion + 2-oxoglutarate in the intracellular. L-Valine:2-oxoglutarate aminotransferase (EC 2.6.1.42, 2.6.1.6), encoded by PSPPH_1218 or PSPPH_3631. KEGG R01214.
- 2-oxoglutarate + L-isoleucine zwitterion <=> (S)-3-methyl-2-oxovalerate + L-glutamate in the intracellular. L-Isoleucine:2-oxoglutarate aminotransferase (EC 2.6.1.42, 2.6.1.67), encoded by PSPPH_1218. KEGG R02199.
- H2O + L-isoleucine zwitterion + dioxygen <=> NH4(+) + hydrogen peroxide + (S)-3-methyl-2-oxovalerate in the intracellular. L-Isoleucine:oxygen oxidoreductase (deaminating) (EC 1.4.3.2), encoded by PSPPH_1218. KEGG R02197.
- H(+) + NADH(2-) + NH4(+) + 3-methyl-2-oxobutanoate <=> L-valine zwitterion + H2O + NAD(+) in the intracellular. L-Valine:NAD+ oxidoreductase(deaminating) (EC 1.4.1.23, 1.4.1.9), encoded by PSPPH_1218 or PSPPH_3631. KEGG R01434.
- 2-oxoglutarate + (S)-3-aminoisobutyric acid zwitterion <=> L-glutamate + (S)-methylmalonate semialdehyde in the intracellular. L-3-amino-isobutanoate:2-oxoglutarate aminotransferase (EC 2.6.1.22), encoded by PSPPH_5040. KEGG R04188.
- L-alanine zwitterion + (S)-methylmalonate semialdehyde <=> (S)-3-aminoisobutyric acid zwitterion + pyruvate in the intracellular. L-Alanine:3-oxopropanoate aminotransferase (EC 2.6.1.18), encoded by PSPPH_4619. KEGG R04187.
- H(+) + ADP + phosphate + 3-methylglutaconyl-CoA <=> ATP + 3-methylbut-2-enoyl-CoA + bicarbonate in the intracellular. 3-Methylcrotonoyl-CoA:carbon-dioxide ligase (ADP-forming) (EC 6.4.1.4), encoded by PSPPH_2627. KEGG R04138.
- H2O + 3-methylbut-2-enoyl-CoA <=> 3-hydroxyisovaleryl-CoA in the intracellular. 3-Hydroxyisopentyl-CoA hydro-lyase (EC 4.2.1.17), encoded by PSPPH_1834 or PSPPH_2210 or PSPPH_2608 or PSPPH_3210. KEGG R04137.
- H(+) + isovaleryl-CoA + FAD <=> H(+) + FADH2 + 3-methylbut-2-enoyl-CoA in the intracellular. 3-methylbutanoyl-CoA:(acceptor) 2,3-oxidoreductase (EC 1.3.8.4, 1.3.8.7, 1.3.99.10, 1.3.99.3), encoded by PSPPH_2632. KEGG R04095.
- H2O + methacrylyl-CoA <=> (S)-3-hydroxyisobutyryl-CoA in the intracellular. (S)-3-Hydroxyisobutyryl-CoA hydro-lyase (EC 4.2.1.17), encoded by PSPPH_1834 or PSPPH_2210 or PSPPH_2608 or PSPPH_3210. KEGG R04224.
- AH2 + methacrylyl-CoA <=> isobutyryl-CoA + an oxidized electron acceptor in the intracellular. 2-methylpropanoyl-CoA:(acceptor) 2,3-oxidoreductase (EC 1.3.8.1, 1.3.8.7, 1.3.99.-, 1.3.99.12), encoded by PSPPH_2632 or PSPPH_0495 or PSPPH_3615. KEGG R02661.
- AH2 + 2-methylbut-2-enoyl-CoA <=> 2-methylbutanoyl-CoA + an oxidized electron acceptor in the intracellular. (S)-2-methylbutanoyl-CoA:acceptor 2,3-oxidoreductase (EC 1.3.8.1, 1.3.8.7, 1.3.99.12, 1.3.99.2, 1.3.99.3), encoded by PSPPH_2632 or PSPPH_0495 or PSPPH_3615. KEGG R03172.

Genes: PSPPH_1982, PSPPH_1980, PSPPH_1981, PSPPH_0507, PSPPH_0508, PSPPH_0850, PSPPH_2209, PSPPH_2436, PSPPH_4650, PSPPH_2629, PSPPH_3156, PSPPH_3157, PSPPH_2626, PSPPH_2627, PSPPH_1834, PSPPH_2210, PSPPH_2608, PSPPH_3210, PSPPH_1218, PSPPH_3631, PSPPH_3209, PSPPH_0457, PSPPH_3467, PSPPH_3324, PSPPH_3456, PSPPH_3466, PSPPH_4666, PSPPH_3191, PSPPH_4618, PSPPH_5040, PSPPH_2632, PSPPH_0495, PSPPH_3615, PSPPH_4619